NAD(+) biosynthesis in Ornithinimicrobium pratense

Class: Cofactor biosynthesis. Proteins placed by automatic annotation (unreviewed entries).

Sub-pathway: nicotinate D-ribonucleotide from nicotinate
Step 1 of 1: nicotinate phosphoribosyltransferase (EC 6.3.4.21). Genes: FY030_10085 (A0A5J6V5G5)
  5-phospho-alpha-D-ribose 1-diphosphate + nicotinate + ATP + H2O = nicotinate beta-D-ribonucleotide + ADP + phosphate + diphosphate [RHEA:36163]

Sub-pathway: deamido-NAD(+) from nicotinate D-ribonucleotide
Step 1 of 1: nicotinate-nucleotide adenylyltransferase (EC 2.7.7.18). Genes: nadD (FY030_09525, A0A5J6V564)
  nicotinate beta-D-ribonucleotide + ATP + H(+) = deamido-NAD(+) + diphosphate [RHEA:22860]

Sub-pathway: NAD(+) from deamido-NAD(+) (ammonia route)
Step 1 of 1: NAD(+) synthase (EC 6.3.1.5). Genes: nadE (FY030_06350, A0A5J6V427)
  deamido-NAD(+) + NH4(+) + ATP = AMP + diphosphate + NAD(+) + H(+) [RHEA:21188]
